L-phenylalanine biosynthesis in Nocardioides oleivorans

Class: Amino-acid biosynthesis. Proteins placed by automatic annotation (unreviewed entries).

Sub-pathway: phenylpyruvate from prephenate
Step 1 of 1: prephenate dehydratase (EC 4.2.1.51). Genes: EUA93_07225 (A0A4Q2S244)
  prephenate + H(+) = 3-phenylpyruvate + CO2 + H2O [RHEA:21648]
